Organism: Macaca mulatta

Receptors in cell-cell communication lists:
1. CCKBR: listed by ConnectomeDB2025; inferred from the human pair; PMID 7681836, 8349705

Ligand: GAST
Protein name: Gastrin